Organism: Cucumis melo
Source: MuskmelonCyc enzyme list, placed on PMN pathways by enzyme name (computationally predicted pathway/genome database)

Steps:
1. adenosine + ATP => H+ + AMP + ADP (EC 2.7.1.20)
   enzyme: adenosine kinase, encoded by MELO3C019810.2, MELO3C009344.2

Genes (2): MELO3C019810.2, MELO3C009344.2

Pathway name: adenine and adenosine salvage VI

Identifier: PWY-6619
Pathway class: Adenine and Adenosine Salvage
Evidence in the reference record: computational

Summary (from the reference record of this pathway):
Adenosine nucleotides can be synthesized de novo. In that route AMP (AMP) is synthesized via inosine-5'-phosphate (IMP) and adenylo-succinate, which is converted to AMP by the action of adenylosuccinate lyase (see adenosine nucleotides de novo biosynthesis). Note that the free base adenine or the ribonucleoside adenosine are not produced via the de novo pathway. Many organisms can also recycle adenosine nucleotides by a combination of degradation and salvage pathways. The degradation pathways are responsible for the conversion of the nucleotides to the nucleoside (adenosine) and free base form (adenine), and further degradation to compounds that can be catabolized to basic building blocks (for example, see adenosine nucleotides degradation II). However, both adenosine and adenine can be salvaged by certain enzymes, and be converted back to nucleotide form. The enzyme adenosine kinase (EC 2.7.1.20) can phosphorylate adenosine directly to the mono-nucleotide AMP. The enzyme has been described in bacteria, yeast, plants and animals [PMID 5092557, 8577746, 11115893, 16511094, 17869216, 19329636]. Other routes from adenosine to AMP involve two steps, and are described in adenine and adenosine salvage I and adenine and adenosine salvage II. Either of these routes enables the organism to salvage the degradation products of adenosine nucleotides, and recycle them back to nucleotide form.
